# Phytohormone action > gibberellin > modification and degradation > gibberellin 2-oxidase (Ga2-Ox)

Organism: Carica papaya
Source: MapMan bin assignment (PLAZA 5.0)

Genes assigned to this bin (4):
Cpa.g.sc166.2, Cpa.g.sc9.2, Cpa.g.sc18.101, Cpa.g.sc77.94

Identifier: 11.6.3.4
Parent bin: Phytohormone action > gibberellin > modification and degradation
